Organism: Janthinobacterium psychrotolerans. Proteins placed by automatic annotation (unreviewed entries).

Sub-pathway: phosphatidylethanolamine from CDP-diacylglycerol
Step 2 of 2: phosphatidylserine decarboxylase (EC 4.1.1.65). Genes: psd (ASR47_103010, A0A1A7C659)
  a 1,2-diacyl-sn-glycero-3-phospho-L-serine + H(+) = a 1,2-diacyl-sn-glycero-3-phosphoethanolamine + CO2 [RHEA:20828]

Pathway: phosphatidylethanolamine biosynthesis (phospholipid metabolism) in Janthinobacterium psychrotolerans.
